Gut microbiome atlas model msp_0322: genome-scale metabolic model of unclassified Ruminococcus (metagenomic species pangenome msp_0322)
An automatically built model of a metagenomic species pangenome from the Human Gut Microbiome Atlas. It has no gene rules.

The model has 1500 reactions, 1490 metabolites and 0 genes. Metabolites by compartment: cytosol 1339, boundary 150, extracellularC 1.
The model file names no subsystems; reactions are grouped by the subsystem or pathway that their identifiers have in BiGG, VMH, KEGG or MetaCyc, so a group may be only a fragment of its pathway.

Subsystems (reactions, genes):
- Reactions with no subsystem: 422, 0
- Transport: 161, 0
- Exchange and demand reactions: 141, 0
- Purine metabolism: 65, 0
- Pyrimidine metabolism: 52, 0
- Cysteine and methionine metabolism: 29, 0
- Fatty acid biosynthesis: 26, 0
- Arginine and proline metabolism: 20, 0
- Glycolysis / Gluconeogenesis: 19, 0
- Pentose and glucuronate interconversions: 19, 0
- Amino sugar and nucleotide sugar metabolism: 18, 0
- Galactose metabolism: 18, 0
- Aminoacyl-tRNA biosynthesis: 18, 0
- Glycine, serine and threonine metabolism: 16, 0
- Terpenoid backbone biosynthesis: 16, 0
- Alanine, aspartate and glutamate metabolism: 15, 0
- One carbon pool by folate: 15, 0
- Starch and sucrose metabolism: 14, 0
- Nicotinate and nicotinamide metabolism: 13, 0
- Ubiquinone and other terpenoid-quinone biosynthesis: 13, 0
- Pyruvate metabolism: 12, 0
- Folate biosynthesis: 12, 0
- Lysine biosynthesis: 12, 0
- Glycerophospholipid metabolism: 12, 0
- Fructose and mannose metabolism: 12, 0
- Pentose phosphate pathway: 12, 0
- Phenylalanine, tyrosine and tryptophan biosynthesis: 11, 0
- Glycerolipid metabolism: 11, 0
- Drug metabolism - other enzymes: 11, 0
- Pantothenate and CoA biosynthesis: 10, 0
- Porphyrin and chlorophyll metabolism: 10, 0
- Citrate cycle (TCA cycle): 10, 0
- Glyoxylate and dicarboxylate metabolism: 10, 0
- Peptidoglycan biosynthesis: 10, 0
- Thiamine metabolism: 9, 0
- Glutathione metabolism: 8, 0
- Phenylalanine metabolism: 7, 0
- Streptomycin biosynthesis: 7, 0
- Tryptophan metabolism: 7, 0
- Propanoate metabolism: 7, 0
- Histidine metabolism: 7, 0
- Butanoate metabolism: 7, 0
- Riboflavin metabolism: 6, 0
- Sphingolipid metabolism: 6, 0
- Biosynthesis of unsaturated fatty acids: 6, 0
- Vitamin B6 metabolism: 5, 0
- Methane metabolism: 5, 0
- Valine, leucine and isoleucine degradation: 5, 0
- Inositol phosphate metabolism: 5, 0
- Tyrosine metabolism: 5, 0
- Lipopolysaccharide biosynthesis: 5, 0
- Selenocompound metabolism: 5, 0
- Nitrogen metabolism: 4, 0
- D-Glutamine and D-glutamate metabolism: 4, 0
- Lysine degradation: 4, 0
- Sulfur metabolism: 4, 0
- Benzoate degradation: 4, 0
- Primary bile acid biosynthesis: 4, 0
- Taurine and hypotaurine metabolism: 3, 0
- Fatty Acid Degradation: 3, 0
- D-Alanine metabolism: 3, 0
- Valine, leucine and isoleucine biosynthesis: 3, 0
- D-Arginine and D-ornithine metabolism: 3, 0
- Ether lipid metabolism: 3, 0
- Chloroalkane and chloroalkene degradation: 3, 0
- Lipoic acid metabolism: 3, 0
- Nitrotoluene degradation: 3, 0
- Synthesis and degradation of ketone bodies: 2, 0
- Carbon fixation in photosynthetic organisms: 2, 0
- Biotin metabolism: 2, 0
- Fatty acid elongation: 2, 0
- L-idonate degradation: 2, 0
- Cyanoamino acid metabolism: 2, 0
- Phosphonate and phosphinate metabolism: 2, 0
- Penicillin and cephalosporin biosynthesis: 2, 0
- Steroid biosynthesis: 2, 0
- Butirosin and neomycin biosynthesis: 2, 0
- Biosynthesis of ansamycins: 2, 0
- Naphthalene degradation: 2, 0
- glycine betaine biosynthesis IV (from glycine): 2, 0
- Ascorbate and aldarate metabolism: 2, 0
- Retinol metabolism: 2, 0
- (aminomethyl)phosphonate degradation: 1, 0
- nylon-6 oligomer degradation: 1, 0
- pyruvate fermentation to acetate and lactate I: 1, 0
- superoxide radicals degradation: 1, 0
- superpathway of chorismate metabolism: 1, 0
- S-methyl-5-thio-alpha-D-ribose 1-phosphate degradation II: 1, 0
- sorbitol biosynthesis II: 1, 0
- beta-alanine biosynthesis II: 1, 0
- D-arabinose degradation II: 1, 0
- sedoheptulose bisphosphate bypass: 1, 0
- L-lysine biosynthesis I: 1, 0
- beta-Alanine metabolism: 1, 0
- glycocholate metabolism (bacteria): 1, 0
- Aminobenzoate degradation: 1, 0
- methylglyoxal degradation VI: 1, 0
- L-cysteine degradation III: 1, 0
- superpathway of seleno-compound metabolism: 1, 0
- Caprolactam degradation: 1, 0
- Steroid hormone biosynthesis: 1, 0
- lactose degradation II: 1, 0
- Phenylpropanoid biosynthesis: 1, 0
- Chlorocyclohexane and chlorobenzene degradation: 1, 0
- Styrene degradation: 1, 0
- Ethylbenzene degradation: 1, 0
- acetyl-CoA fermentation to butanoate II: 1, 0
- Xylene degradation: 1, 0
- Metabolism of xenobiotics by cytochrome P450: 1, 0
- colanic acid building blocks biosynthesis: 1, 0
- long-chain fatty acid activation: 1, 0
- S-adenosyl-L-methionine cycle I: 1, 0
- Glycosphingolipid biosynthesis - ganglio series: 1, 0
- UREA CYCLE: 1, 0
- vancomycin resistance I: 1, 0
- superpathway of cytosolic glycolysis (plants), pyruvate dehydrogenase and TCA cycle: 1, 0
- spermine and spermidine degradation I: 1, 0
- superpathway of phospholipid biosynthesis I (bacteria): 1, 0
- Flavone and flavonol biosynthesis: 1, 0
- sulfide oxidation III (persulfide dioxygenase): 1, 0
- ketogluconate metabolism: 1, 0
- Limonene and pinene degradation: 1, 0
- ATP biosynthesis: 1, 0
- L-leucine degradation I: 1, 0

Biomass reaction Biomass_Bacteria: 54.613 H2O + 59.98 ATP + 0.001787 NAD + 4.5e-05 NADH + 0.000335 NADPH + 0.000112 NADP + 0.000168 CoA + 0.01128 NH3 + 0.000223 FAD + 0.000223 Pyridoxal phosphate + 0.000223 S-Adenosyl-L-methionine + 0.000279 Acetyl-CoA + 0.2557 L-Glutamate + 0.000223 Heme + 0.003008 Mn2+ + 0.5953 Glycine + 0.003008 Zn2+ + 0.4991 L-Alanine + 0.2091 GTP + 0.3334 L-Lysine + 0.2342 L-Aspartate + 0.000223 GSH + 0.00376 Sulfate + 0.2874 L-Arginine + 0.1298 CTP + 0.2557 L-Glutamine + 0.2097 L-Serine + 0.000223 TPP + 0.003008 Cu2+ + 0.1493 L-Methionine + 0.1401 UTP + 0.004512 Ca2+ + 0.05523 L-Tryptophan + 0.18 L-Phenylalanine + 0.134 L-Tyrosine + 3.1e-05 Malonyl-CoA + 9.8e-05 Succinyl-CoA + 0.08899 L-Cysteine + 0.000223 Tetrahydrofolate + 0.004512 Cl- + 0.4378 L-Leucine + 0.02481 dATP + 0.03327 Putrescine + 0.0921 L-Histidine + 0.000223 5-10-Methylenetetrahydrofolate + 0.2148 L-Proline + 0.2342 L-Asparagine + 0.003008 Co2+ + 0.4119 L-Valine + 0.2465 L-Threonine + 0.000223 10-Formyltetrahydrofolate + 0.000223 Chorismate + 0.000223 Riboflavin + 0.02561 dGTP + 0.007519 Mg + 0.006744 Spermidine + 0.2823 L-Isoleucine + 0.000223 5-Methyltetrahydrofolate + 0.02561 dCTP + 0.02481 TTP + 0.000223 Siroheme + 5.5e-05 Bactoprenyl diphosphate + 0.006767 Fe2+ + 0.006767 fe3 + 0.001345 two linked disacharide tripeptide murein units (uncrosslinked, middle of chain) + 0.000605 two disacharide linked murein units, tripeptide crosslinked tetrapeptide (A2pm->D-ala) (middle of chain) + 0.005381 two linked disacharide tetrapeptide murein units (uncrosslinked, middle of chain) + 0.005448 two disacharide linked murein units, tetrapeptide corsslinked tetrapeptide (A2pm->D-ala) (middle of chain) + 0.000673 three disacharide linked murein units (tetrapeptide crosslinked tetrapeptide (A2pm->D-ala) & tetrapeptide corsslinked tetrapeptide (A2pm->D-ala)) (middle of chain) => 59.81 ADP + 58.8062 Phosphate + 0.7498 PPi + 59.81 H+ + Biomass